One subsystem of Gut microbiome atlas model msp_1435, a genome-scale metabolic model of unclassified Clostridiales 2 (metagenomic species pangenome msp_1435): 10 reactions.
The model file names no subsystems; reactions are grouped by the subsystem or pathway that their identifiers have in BiGG, VMH, KEGG or MetaCyc, so a group may be only a fragment of its pathway.

1. ATP:4-amino-5-hydroxymethyl-2-methylpyrimidine 5-phosphotransferase, EC 2.7.1.49
   ATP + Toxopyrimidine -> ADP + 4-Amino-5-phosphomethyl-2-methylpyrimidine  (cytosol)

2. ATP:4-amino-2-methyl-5-phosphomethylpyrimidine phosphotransferase, EC 2.7.4.7
   ATP + 4-Amino-5-phosphomethyl-2-methylpyrimidine <-> ADP + 4-Amino-2-methyl-5-diphosphomethylpyrimidine  (cytosol)

3. 2-Methyl-4-amino-5-hydroxymethylpyrimidine-diphosphate:4-methyl-5-, EC 2.5.1.3
   H+ + 4-Methyl-5--2-phosphoethyl-thiazole + 4-Amino-2-methyl-5-diphosphomethylpyrimidine <-> PPi + Thiamine phosphate  (cytosol)

4. thiamin phosphatase, extracellular, EC 3.1.3.-, 3.1.3.2
   H2O + Thiamine phosphate -> Phosphate + H+ + Thiamin  (cytosol)

5. ATP:thiamin pyrophosphotransferase, EC 2.7.6.2
   ATP + Thiamin -> AMP + TPP  (cytosol)

6. Thiamin diphosphate phosphohydrolase, EC 3.6.1.15
   H2O + TPP -> Phosphate + H+ + Thiamine phosphate  (cytosol)

7. ATP:thiamin pyrophosphotransferase, EC 2.7.4.15, 2.7.6.2
   ATP + TPP <-> ADP + Thiamin triphosphate  (cytosol)

8. ATP:4-methyl-5-(2-hydroxyethyl)-thiazole 2-phosphotransferase, EC 2.7.1.50
   ATP + 4-Methyl-5--2-hydroxyethyl-thiazole -> ADP + 4-Methyl-5--2-phosphoethyl-thiazole  (cytosol)

9. 1-Deoxy-D-xylulose-5-phosphate pyruvate-lyase (carboxylating), EC 2.2.1.7
   Pyruvate + H+ + Glyceraldehyde3-phosphate -> CO2 + 1-deoxy-D-xylulose5-phosphate  (cytosol)

10. L-cysteine:[ThiI] sulfurtransferase, EC 2.8.1.7
   L-Cysteine + C15811 <-> L-Alanine + C15812  (cytosol)

Subsystem: Thiamine metabolism